Adenosylcobalamin biosynthesis in Polynucleobacter antarcticus

Class: Cofactor biosynthesis. Proteins placed by automatic annotation (unreviewed entries).

Other members. Genes: cobD (DCO16_08400, A0A6M9PQZ8)
